One subsystem of EMBL GEMs Streptomyces bingchenggensis BCW 1, a genome-scale metabolic model of Streptomyces bingchenggensis BCW 1: 3 reactions and 6 genes.
The model file names no subsystems; reactions are grouped by the subsystem or pathway that their identifiers have in BiGG, VMH, KEGG or MetaCyc, so a group may be only a fragment of its pathway.

- Glycolate + O2 -> Glyoxylate + Hydrogen peroxide in the cytosol. Glycolate oxidase (EC 1.1.3.15), encoded by WP_014177477.1 or WP_014179225.1.
- Glyoxylate + H2O + NAD+ -> 2 H+ + NADH + Oxalate in the cytosol. Glyoxylate oxidase, encoded by WP_014174910.1 or WP_014177229.1 or WP_014178483.1.
- Glycine + H2O + O2 -> Glyoxylate + Hydrogen peroxide + Ammonium in the cytosol. Glycine oxidase (EC 1.4.3.19, 1.4.3.3), encoded by WP_014173065.1.

Subsystem: Glyoxylate and dicarboxylate metabolism